Glycine biosynthesis in Mahella australiensis 50-1 BON

Class: Amino-acid biosynthesis. Proteins placed by automatic annotation (unreviewed entries).

Sub-pathway: glycine from L-serine
Step 1 of 1: glycine hydroxymethyltransferase (EC 2.1.2.1). Genes: glyA (Mahau_0939, F4A290)
  (6R)-5,10-methylene-5,6,7,8-tetrahydrofolate + glycine + H2O = (6S)-5,6,7,8-tetrahydrofolate + L-serine [RHEA:15481]
